Pathway: Gap junction - Gallus gallus (chicken)
KEGG pathway gga04540
Organism: Gallus gallus (chicken) (Eukaryotes > Animals > Birds > Galliformes)
Projected from a reference pathway through KEGG orthologs, so not all of it need apply to this organism.
Class: Cellular Processes > Cellular community - eukaryotes

Gap junctions contain intercellular channels that allow direct communication between the cytosolic compartments of adjacent cells. Each gap junction channel is formed by docking of two 'hemichannels', each containing six connexins, contributed by each neighboring cell. These channels permit the direct transfer of small molecules including ions, amino acids, nucleotides, second messengers and other metabolites between adjacent cells. Gap junctional communication is essential for many physiological events, including embryonic development, electrical coupling, metabolic transport, apoptosis, and tissue homeostasis. Communication through Gap Junction is sensitive to a variety of stimuli, including changes in the level of intracellular Ca2+, pH, transjunctional applied voltage and phosphorylation/dephosphorylation processes. This figure represents the possible activation routes of different protein kinases involved in Cx43 and Cx36 phosphorylation.

Interactions and regulation (reference wiring, genes placed by orthology)
- LPAR1 is linked to 1-Acyl-sn-glycerol 3-phosphate (relation type not given).
- LPAR1 activates GNAI3/GNAI2/GNAI1.
- GJA1 binds GJA1.
- GJA1/GJD2 binds GJA1/GJD2.

Genes
- GJA1 (395278): gap junction alpha-1 protein [K07372]
- GJD2 (395273): gap junction delta-2 protein [K07373]
- LPAR1 (427339): lysophosphatidic acid receptor 1 [K04289]
- GNAI3 (374097): guanine nucleotide-binding protein G(k) subunit alpha [K04630]
- GNAI2 (396367): guanine nucleotide-binding protein G(i) subunit alpha-2 [K04630]
- GNAI1 (396368): guanine nucleotide-binding protein G(i) subunit alpha-1 [K04630]
- PDGFA (374196): platelet-derived growth factor subunit [K04359]
- PDGFB (374128): platelet-derived growth factor subunit [K17386]
- PDGFC (395469): platelet-derived growth factor [K05450]
